(S)-3-hydroxy-3-methylglutaryl-CoA degradation in Comamonas aquatica DA1877

Class: Metabolic intermediate metabolism. Proteins placed by automatic annotation (unreviewed entries).

Sub-pathway: acetoacetate from (S)-3-hydroxy-3-methylglutaryl-CoA
Step 1 of 1: hydroxymethylglutaryl-CoA lyase (EC 4.1.3.4). Genes: AX13_05190 (A0A014NZL1)
  (3S)-3-hydroxy-3-methylglutaryl-CoA = acetoacetate + acetyl-CoA [RHEA:24404]
